One subsystem of EMBL GEMs Desulfobulbus elongatus DSM 2908, a genome-scale metabolic model of Desulfobulbus elongatus DSM 2908: 4 reactions and 1 gene.
The model file names no subsystems; reactions are grouped by the subsystem or pathway that their identifiers have in BiGG, VMH, KEGG or MetaCyc, so a group may be only a fragment of its pathway.

- (R)-3-Hydroxydodecanoyl-[acyl-carrier protein] + Coenzyme A <-> Acyl carrier protein + (R)-3-Hydroxydodecanoyl-CoA in the cytosol. 3 Hydroxyacyl ACPCoA Transacylase, no gene assigned.
- (R)-3-Hydroxyoctanoyl-[acyl-carrier protein] + Coenzyme A <-> Acyl carrier protein + (R)-Hydroxyoctanoyl-CoA in the cytosol. 3 Hydroxyacyl ACPCoA Transacylase, no gene assigned.
- 3-Oxooctanoyl-CoA + H+ + Nicotinamide adenine dinucleotide phosphate - reduced <-> Nicotinamide adenine dinucleotide phosphate + (R)-Hydroxyoctanoyl-CoA in the cytosol. 3R  3 Hydroxyacyl CoANADP oxidoreductase (EC 1.1.1.36), encoded by WP_028318297.1.
- 3-Oxododecanoyl-CoA + H+ + Nicotinamide adenine dinucleotide phosphate - reduced <-> Nicotinamide adenine dinucleotide phosphate + (R)-3-Hydroxydodecanoyl-CoA in the cytosol. R  Hydroxyacyl CoANADP oxidoreductase, encoded by WP_028318297.1.

Subsystem: PHAs Metabolism